Exchange/demand reaction in Enterococcus flavescens ERR2221217
Subsystem of AGORA2 Enterococcus flavescens ERR2221217, a genome-scale metabolic model of Enterococcus flavescens ERR2221217, version 2.01. It holds 134 reactions and 116 genes.

reaction | equation | compartment | EC | gene rule | PMID
Demand for ATP, Cytosolic | ATP + H2O => ADP + H+ + phosphate | cytosol | - | - | -
DNA replication | => DNA replication | cytosol | - | ERR2221217.contigs.RAST.CDS.2246 and ERR2221217.contigs.RAST.CDS.574 and ERR2221217.contigs.RAST.CDS.2159 and ERR2221217.contigs.RAST.CDS.575 and ERR2221217.contigs.RAST.CDS.2241 and ERR2221217.contigs.RAST.CDS.2158 and ERR2221217.contigs.RAST.CDS.571 and ERR2221217.contigs.RAST.CDS.570 and ERR2221217.contigs.RAST.CDS.502 and ERR2221217.contigs.RAST.CDS.934 and ERR2221217.contigs.RAST.CDS.2148 and ERR2221217.contigs.RAST.CDS.904 and unknown gene and ERR2221217.contigs.RAST.CDS.1998 and ERR2221217.contigs.RAST.CDS.2006 and (ERR2221217.contigs.RAST.CDS.2068 or ERR2221217.contigs.RAST.CDS.1167) and ERR2221217.contigs.RAST.CDS.2007 and ERR2221217.contigs.RAST.CDS.2018 and unknown gene and ERR2221217.contigs.RAST.CDS.3348 and (ERR2221217.contigs.RAST.CDS.52 or ERR2221217.contigs.RAST.CDS.2901 or ERR2221217.contigs.RAST.CDS.577) and ERR2221217.contigs.RAST.CDS.2408 and ERR2221217.contigs.RAST.CDS.903 | -
Protein biosynthesis | => Protein biosynthesis | cytosol | - | ERR2221217.contigs.RAST.CDS.3388 and (ERR2221217.contigs.RAST.CDS.1020 or ERR2221217.contigs.RAST.CDS.1171) and ERR2221217.contigs.RAST.CDS.1108 and ERR2221217.contigs.RAST.CDS.2689 and ERR2221217.contigs.RAST.CDS.327 and ERR2221217.contigs.RAST.CDS.3393 and ERR2221217.contigs.RAST.CDS.2740 and ERR2221217.contigs.RAST.CDS.3381 and ERR2221217.contigs.RAST.CDS.1477 and ERR2221217.contigs.RAST.CDS.322 and ERR2221217.contigs.RAST.CDS.3372 and ERR2221217.contigs.RAST.CDS.1414 and ERR2221217.contigs.RAST.CDS.3390 and ERR2221217.contigs.RAST.CDS.3391 and ERR2221217.contigs.RAST.CDS.475 and ERR2221217.contigs.RAST.CDS.2058 and ERR2221217.contigs.RAST.CDS.3369 and ERR2221217.contigs.RAST.CDS.3001 and ERR2221217.contigs.RAST.CDS.2651 and ERR2221217.contigs.RAST.CDS.3386 and ERR2221217.contigs.RAST.CDS.3384 and ERR2221217.contigs.RAST.CDS.1102 and ERR2221217.contigs.RAST.CDS.906 and ERR2221217.contigs.RAST.CDS.3360 and ERR2221217.contigs.RAST.CDS.2738 and ERR2221217.contigs.RAST.CDS.2639 and ERR2221217.contigs.RAST.CDS.1925 and ERR2221217.contigs.RAST.CDS.594 and ERR2221217.contigs.RAST.CDS.2638 and ERR2221217.contigs.RAST.CDS.3379 and ERR2221217.contigs.RAST.CDS.576 and ERR2221217.contigs.RAST.CDS.1875 and ERR2221217.contigs.RAST.CDS.3394 and ERR2221217.contigs.RAST.CDS.500 and ERR2221217.contigs.RAST.CDS.3392 and ERR2221217.contigs.RAST.CDS.845 and ERR2221217.contigs.RAST.CDS.3403 and ERR2221217.contigs.RAST.CDS.3395 and (ERR2221217.contigs.RAST.CDS.2222 or ERR2221217.contigs.RAST.CDS.2037 or ERR2221217.contigs.RAST.CDS.1017) and ERR2221217.contigs.RAST.CDS.476 and ERR2221217.contigs.RAST.CDS.215 and (ERR2221217.contigs.RAST.CDS.1018 or ERR2221217.contigs.RAST.CDS.3383) and ERR2221217.contigs.RAST.CDS.1876 and ERR2221217.contigs.RAST.CDS.580 and ERR2221217.contigs.RAST.CDS.568 and ERR2221217.contigs.RAST.CDS.3326 and ERR2221217.contigs.RAST.CDS.3389 and ERR2221217.contigs.RAST.CDS.3380 and ERR2221217.contigs.RAST.CDS.3382 and ERR2221217.contigs.RAST.CDS.2100 and ERR2221217.contigs.RAST.CDS.1874 and ERR2221217.contigs.RAST.CDS.1060 and ERR2221217.contigs.RAST.CDS.2409 and ERR2221217.contigs.RAST.CDS.3397 and ERR2221217.contigs.RAST.CDS.2470 and ERR2221217.contigs.RAST.CDS.352 and ERR2221217.contigs.RAST.CDS.3387 and ERR2221217.contigs.RAST.CDS.3396 and ERR2221217.contigs.RAST.CDS.542 and ERR2221217.contigs.RAST.CDS.905 and ERR2221217.contigs.RAST.CDS.2232 and ERR2221217.contigs.RAST.CDS.3371 and ERR2221217.contigs.RAST.CDS.3377 and ERR2221217.contigs.RAST.CDS.3404 and ERR2221217.contigs.RAST.CDS.2231 and ERR2221217.contigs.RAST.CDS.3385 and ERR2221217.contigs.RAST.CDS.1478 and ERR2221217.contigs.RAST.CDS.214 and ERR2221217.contigs.RAST.CDS.3378 and unknown gene and ERR2221217.contigs.RAST.CDS.596 and ERR2221217.contigs.RAST.CDS.2060 and ERR2221217.contigs.RAST.CDS.907 and ERR2221217.contigs.RAST.CDS.3373 and ERR2221217.contigs.RAST.CDS.578 and ERR2221217.contigs.RAST.CDS.229 and ERR2221217.contigs.RAST.CDS.2230 | -
RNA transcription | => RNA transcription | cytosol | - | ERR2221217.contigs.RAST.CDS.1999 and unknown gene and ERR2221217.contigs.RAST.CDS.482 and ERR2221217.contigs.RAST.CDS.3349 and unknown gene and ERR2221217.contigs.RAST.CDS.3370 and ERR2221217.contigs.RAST.CDS.1107 and ERR2221217.contigs.RAST.CDS.2029 and ERR2221217.contigs.RAST.CDS.567 and ERR2221217.contigs.RAST.CDS.849 and ERR2221217.contigs.RAST.CDS.393 and ERR2221217.contigs.RAST.CDS.392 and (ERR2221217.contigs.RAST.CDS.1175 or ERR2221217.contigs.RAST.CDS.483) | -
Boundary reactions, cytosol, leaves the system: 4-Hydroxy-benzyl alcohol; 5-deoxyribose; Hydroquinone.
Boundary reactions, cytosol, both ways: 4,5-dihydroxy-2,3-pentanedione; Produced biomass; Peptidoglycan polymer (n-1 subunits).
Boundary reactions, extracellular space, both ways: (S)-propane-1,2-diol; 1,5-Diaminopentane; meso-2,6-Diaminoheptanedioate; 4-Aminobutanoate; Acetate; Acetaldehyde; N-acetyl-D-glucosamine; Adenosylcobalamin; L-alanyl-L-aspartate; L-alanyl-L-glutamine; L-alanyl-L-glutamate; L-alanylglycine; L-alanyl-L-histidine; L-alanyl-L-leucine; L-alanyl-L-threonine; L-arabinose; Arabinotriose; Arbutin; L-arginine; Arsenobetaine; L-asparagine; Biotin; calcium(2+); Cob(I)alamin; Cob(II)alamin; Cadmium; cellobiose; L-cysteinylglycine; Choline; Choline sulfate; Chloride; Carbon dioxide; Co2+; L-Carnitine; crotonobetaine; Cu2+; laurate; Ethanol; Fe2+; Fe3+; Ferrichrome; Folate; Formate; D-Fructose; galactitol; D-Glucosamine; gamma-butyrobetaine; D-glucose; L-glutamine; L-glutamate; Glycyl-L-asparagine; Glycyl-L-aspartate; glycine betaine; Glycerol; Glycerol 3-phosphate; Gly-Cys; Glycyl-L-glutamine; Glycyl-L-glutamate; Glycylleucine; Glycyl-L-methionine; Glycylphenylalanine; Glycylproline; Glycyl-L-tyrosine; proton; Water; Hydrogen sulfide; Hg2+; Hypoxanthine; L-isoleucine; potassium; L-lactate; Lactose; L-leucine; Maltose; Maltohexaose; maltotriose; D-Mannose; mannotriose (beta-1,4); D-Methionine; L-methionine; L-methionyl-L-alanine; L-methionine-R-sulfoxide; L-Methionine Sulfoxide; magnesium; Mn2+; D-Mannitol; Sodium; Nicotinate; Ammonium; Nitrite; O2; octadecanoate (n-C18:0); Ornithine; Lead; L-phenylalanine; Protoheme; hydrogenphosphate; (R)-Pantothenate; Diphosphate; L-proline; Putrescine; Ubiquinone-8; Riboflavin; L-Rhamnose; Salicin; D-glucitol; L-serine; Siroheme; sulfate; Spermidine; Stachyose; Succinate; Sucrose; Taurine; Thiamin; Trehalose; tetradecanoate (n-C14:0); L-tyrosine; uracil; Urea; L-valine; Xanthine; aldehydo-D-xylose; Zinc.

Genes: ERR2221217.contigs.RAST.CDS.2246, ERR2221217.contigs.RAST.CDS.574, ERR2221217.contigs.RAST.CDS.2159, ERR2221217.contigs.RAST.CDS.575, ERR2221217.contigs.RAST.CDS.2241, ERR2221217.contigs.RAST.CDS.2158, ERR2221217.contigs.RAST.CDS.571, ERR2221217.contigs.RAST.CDS.570, ERR2221217.contigs.RAST.CDS.502, ERR2221217.contigs.RAST.CDS.934, ERR2221217.contigs.RAST.CDS.2148, ERR2221217.contigs.RAST.CDS.904, ERR2221217.contigs.RAST.CDS.1998, ERR2221217.contigs.RAST.CDS.2006, ERR2221217.contigs.RAST.CDS.2068, ERR2221217.contigs.RAST.CDS.1167, ERR2221217.contigs.RAST.CDS.2007, ERR2221217.contigs.RAST.CDS.2018, ERR2221217.contigs.RAST.CDS.3348, ERR2221217.contigs.RAST.CDS.52, ERR2221217.contigs.RAST.CDS.2901, ERR2221217.contigs.RAST.CDS.577, ERR2221217.contigs.RAST.CDS.2408, ERR2221217.contigs.RAST.CDS.903, ERR2221217.contigs.RAST.CDS.3388, ERR2221217.contigs.RAST.CDS.1020, ERR2221217.contigs.RAST.CDS.1171, ERR2221217.contigs.RAST.CDS.1108, ERR2221217.contigs.RAST.CDS.2689, ERR2221217.contigs.RAST.CDS.327, ERR2221217.contigs.RAST.CDS.3393, ERR2221217.contigs.RAST.CDS.2740, ERR2221217.contigs.RAST.CDS.3381, ERR2221217.contigs.RAST.CDS.1477, ERR2221217.contigs.RAST.CDS.322, ERR2221217.contigs.RAST.CDS.3372, ERR2221217.contigs.RAST.CDS.1414, ERR2221217.contigs.RAST.CDS.3390, ERR2221217.contigs.RAST.CDS.3391, ERR2221217.contigs.RAST.CDS.475, ERR2221217.contigs.RAST.CDS.2058, ERR2221217.contigs.RAST.CDS.3369, ERR2221217.contigs.RAST.CDS.3001, ERR2221217.contigs.RAST.CDS.2651, ERR2221217.contigs.RAST.CDS.3386, ERR2221217.contigs.RAST.CDS.3384, ERR2221217.contigs.RAST.CDS.1102, ERR2221217.contigs.RAST.CDS.906, ERR2221217.contigs.RAST.CDS.3360, ERR2221217.contigs.RAST.CDS.2738, ERR2221217.contigs.RAST.CDS.2639, ERR2221217.contigs.RAST.CDS.1925, ERR2221217.contigs.RAST.CDS.594, ERR2221217.contigs.RAST.CDS.2638, ERR2221217.contigs.RAST.CDS.3379, ERR2221217.contigs.RAST.CDS.576, ERR2221217.contigs.RAST.CDS.1875, ERR2221217.contigs.RAST.CDS.3394, ERR2221217.contigs.RAST.CDS.500, ERR2221217.contigs.RAST.CDS.3392, ERR2221217.contigs.RAST.CDS.845, ERR2221217.contigs.RAST.CDS.3403, ERR2221217.contigs.RAST.CDS.3395, ERR2221217.contigs.RAST.CDS.2222, ERR2221217.contigs.RAST.CDS.2037, ERR2221217.contigs.RAST.CDS.1017, ERR2221217.contigs.RAST.CDS.476, ERR2221217.contigs.RAST.CDS.215, ERR2221217.contigs.RAST.CDS.1018, ERR2221217.contigs.RAST.CDS.3383, ERR2221217.contigs.RAST.CDS.1876, ERR2221217.contigs.RAST.CDS.580, ERR2221217.contigs.RAST.CDS.568, ERR2221217.contigs.RAST.CDS.3326, ERR2221217.contigs.RAST.CDS.3389, ERR2221217.contigs.RAST.CDS.3380, ERR2221217.contigs.RAST.CDS.3382, ERR2221217.contigs.RAST.CDS.2100, ERR2221217.contigs.RAST.CDS.1874, ERR2221217.contigs.RAST.CDS.1060, ERR2221217.contigs.RAST.CDS.2409, ERR2221217.contigs.RAST.CDS.3397, ERR2221217.contigs.RAST.CDS.2470, ERR2221217.contigs.RAST.CDS.352, ERR2221217.contigs.RAST.CDS.3387, ERR2221217.contigs.RAST.CDS.3396, ERR2221217.contigs.RAST.CDS.542, ERR2221217.contigs.RAST.CDS.905, ERR2221217.contigs.RAST.CDS.2232, ERR2221217.contigs.RAST.CDS.3371, ERR2221217.contigs.RAST.CDS.3377, ERR2221217.contigs.RAST.CDS.3404, ERR2221217.contigs.RAST.CDS.2231, ERR2221217.contigs.RAST.CDS.3385, ERR2221217.contigs.RAST.CDS.1478, ERR2221217.contigs.RAST.CDS.214, ERR2221217.contigs.RAST.CDS.3378, ERR2221217.contigs.RAST.CDS.596, ERR2221217.contigs.RAST.CDS.2060, ERR2221217.contigs.RAST.CDS.907, ERR2221217.contigs.RAST.CDS.3373, ERR2221217.contigs.RAST.CDS.578, ERR2221217.contigs.RAST.CDS.229, ERR2221217.contigs.RAST.CDS.2230, ERR2221217.contigs.RAST.CDS.1999, ERR2221217.contigs.RAST.CDS.482, ERR2221217.contigs.RAST.CDS.3349, ERR2221217.contigs.RAST.CDS.3370, ERR2221217.contigs.RAST.CDS.1107, ERR2221217.contigs.RAST.CDS.2029, ERR2221217.contigs.RAST.CDS.567, ERR2221217.contigs.RAST.CDS.849, ERR2221217.contigs.RAST.CDS.393, ERR2221217.contigs.RAST.CDS.392, ERR2221217.contigs.RAST.CDS.1175, ERR2221217.contigs.RAST.CDS.483